# Pantoea agglomerans BIM B-2003

Carbohydrate-active enzymes of this genome, by CAZy family (locus or protein name [GenBank protein]).
Taxonomy ID: 549
Lineage: cellular organisms; Bacteria; Pseudomonadati; Pseudomonadota; Gammaproteobacteria; Enterobacterales; Erwiniaceae; Pantoea; group; Pantoea agglomerans
Glycoside Hydrolases (GH) in 50 proteins; GlycosylTransferases (GT) in 55 proteins; Carbohydrate Esterases (CE) in 3 proteins; Carbohydrate-Binding Modules (CBM) in 10 proteins

GH1 (5): U9K49_21210 (AscB) [WRO92743.1]; U9K49_20715 [WRO92656.1]; U9K49_12060 [WRO88977.1]; U9K49_03865 [WRO90928.1]; U9K49_03775 [WRO90910.1]
GH1+GT4 (1): U9K49_14005 [WRO89330.1]
GH2 (1): U9K49_14840 [WRO89490.1]
GH3 (2): U9K49_11760 (NagZ) [WRO88919.1]; U9K49_13205 (BglX) [WRO89187.1]
GH8 (1): U9K49_18465 [WRO90147.1]
GH13 (3): U9K49_01720 [WRO90525.1]; U9K49_07830 (AmyA) [WRO91651.1]; U9K49_10370 (TreY) [WRO88667.1]
GH15 (2): U9K49_09570 [WRO88515.1]; U9K49_13245 [WRO89195.1]
GH19 (1): U9K49_05580 [WRO91226.1]
GH20 (2): U9K49_16770 [WRO89845.1]; U9K49_13220 [WRO89190.1]
GH23 (4): U9K49_11525 (EmtA) [WRO88876.1]; U9K49_16140 (SltY) [WRO89731.1]; U9K49_03545 (MltC) [WRO90867.1]; U9K49_04805 (MltF) [WRO91089.1]
GH23+CBM50+CBM50 (1): U9K49_15220 (MltD) [WRO89561.1]
GH24 (1): U9K49_14975 [WRO89515.1]
GH28 (1): U9K49_17320 [WRO92055.1]
GH31 (1): U9K49_03370 [WRO90834.1]
GH32 (1): U9K49_20245 [WRO92232.1]
GH33 (1): U9K49_15630 [WRO89634.1]
GH37 (2): U9K49_03475 (TreF) [WRO91938.1]; U9K49_11455 (TreA) [WRO88863.1]
GH42 (1): U9K49_22425 [WRO92502.1]
GH43 (1): U9K49_15710 [WRO89647.1]
GH73 (2): U9K49_11140 (TssI) [WRO88805.1]; U9K49_11890 (FlgJ) [WRO88944.1]
GH77 (2): U9K49_21795 (MalQ) [WRO92385.1]; U9K49_01695 (MalQ) [WRO90520.1]
GH102 (1): U9K49_03990 (MltA) [WRO90947.1]
GH103 (1): U9K49_04265 (MltB) [WRO91000.1]
GH104 (1): U9K49_23085 [WRO92834.1]
GH105 (1): U9K49_11790 [WRO88924.1]
GH186 (2): U9K49_12045 [WRO92011.1]; U9K49_06245 [WRO91352.1]
GHnc (2): U9K49_19090 [WRO92074.1]; U9K49_11815 (MltG) [WRO88929.1]
GT1 (1): U9K49_22000 [WRO92423.1]
GT2 (11): U9K49_19865 (ArnC) [WRO92162.1]; U9K49_09135 [WRO91897.1]; U9K49_12495 [WRO89053.1]; U9K49_00600 [WRO90314.1]; U9K49_06790 [WRO91456.1]; U9K49_00620 [WRO90318.1]; U9K49_12115 [WRO88988.1]; U9K49_12040 (MdoH) [WRO88974.1]; U9K49_18435 (BcsA) [WRO90141.1]; U9K49_18485 (BcsA) [WRO90151.1]; U9K49_06785 [WRO91455.1]
GT4 (7): U9K49_03630 [WRO91939.1]; U9K49_00610 [WRO90316.1]; U9K49_00665 [WRO90326.1]; U9K49_06795 [WRO91457.1]; U9K49_06810 [WRO91460.1]; U9K49_06875 [WRO91472.1]; U9K49_06870 [WRO91471.1]
GT4+GT4+GT4 (1): U9K49_06855 [WRO91469.1]
GT5 (1): U9K49_01615 (GlgA) [WRO90505.1]
GT8 (2): U9K49_07100 [WRO91513.1]; U9K49_00625 [WRO90319.1]
GT9 (5): U9K49_00635 (RfaC) [WRO90321.1]; U9K49_00640 (RfaF) [WRO90322.1]; U9K49_00615 (RfaQ) [WRO90317.1]; U9K49_11585 [WRO88886.1]; U9K49_11595 [WRO88888.1]
GT17 (1): U9K49_07775 [WRO91640.1]
GT19 (1): U9K49_15345 (LpxB) [WRO89581.1]
GT20 (2): U9K49_20900 [WRO92689.1]; U9K49_07965 (OtsA) [WRO91676.1]
GT26 (1): U9K49_18305 (WecG) [WRO90116.1]
GT28 (1): U9K49_15810 (MurG) [WRO89667.1]
GT30 (1): U9K49_00605 (WaaA) [WRO90315.1]
GT35 (3): U9K49_21790 (MalP) [WRO92384.1]; U9K49_01690 (MalP) [WRO90519.1]; U9K49_01620 (GlgP) [WRO90506.1]
GT51 (4): U9K49_01780 (MrcA) [WRO90537.1]; U9K49_15495 (MrcB) [WRO89609.1]; U9K49_17125 (MtgA) [WRO89910.1]; U9K49_04910 (PbpC) [WRO91109.1]
GT56 (1): U9K49_18315 [WRO90118.1]
GT81 (1): U9K49_07660 [WRO91618.1]
GT83 (1): U9K49_19850 (ArnT) [WRO92322.1]
GT84+GH189+GH94 (1): U9K49_02950 [WRO90755.1]
GT99 (1): U9K49_06850 [WRO91468.1]
GT101 (1): U9K49_09725 [WRO88544.1]
GT119 (2): U9K49_13870 (MrdB) [WRO92024.1]; U9K49_15815 (FtsW) [WRO89668.1]
GT120 (1): U9K49_18310 (WzyE) [WRO90117.1]
GT121 (1): U9K49_03635 [WRO90884.1]
GT122 (1): U9K49_06770 [WRO91452.1]
GTnc (1): U9K49_09545 [WRO88510.1]
CE4 (1): U9K49_15175 (PuuE) [WRO89554.1]
CE9 (1): U9K49_13725 (NagA) [WRO89285.1]
CE11 (1): U9K49_15780 (LpxC) [WRO89661.1]
CBM48+GH13 (4): U9K49_01600 (GlgB) [WRO90502.1]; U9K49_10365 (TreZ) [WRO88666.1]; U9K49_01605 (GlgX) [WRO90503.1]; U9K49_10375 (GlgX) [WRO88668.1]
CBM50 (4): U9K49_14615 (LysM) [WRO89446.1]; U9K49_07600 [WRO91607.1]; U9K49_04220 (NlpD) [WRO90992.1]; U9K49_08175 (MepM) [WRO91716.1]
CBM50+CBM50 (1): U9K49_02515 (AmiB) [WRO90673.1]